Pyruvate fermentation to lactate in Turnix velox

Class: Fermentation. Proteins placed by automatic annotation (unreviewed entries).

Sub-pathway: (S)-lactate from pyruvate
Step 1 of 1: L-lactate dehydrogenase (EC 1.1.1.27). Genes: Ldha (TURVEL_R12336, A0A7L3L5I7)
  (S)-lactate + NAD(+) = pyruvate + NADH + H(+) [RHEA:23444]
